Methylglyoxal degradation in Cyphellophora attinorum

Class: Secondary metabolite metabolism. Proteins placed by automatic annotation (unreviewed entries).

Other members. Genes: AB675_11607 (A0A0N0NM40)
